# C5-Branched dibasic acid metabolism - Haemophilus aegyptius
KEGG pathway haeg00660
Organism: Haemophilus aegyptius (Prokaryotes > Bacteria > other Gammaproteobacteria > Haemophilus)
The steps and any description are KEGG's general ones. This genome's genes are matched to them by orthology.
Class: Metabolism > Carbohydrate metabolism

Isoleucine biosynthesis, pyruvate => 2-oxobutanoate (module M00535, partly present)
1) Pyruvate => (R)-2-Methylmalate. Reaction R07399. No gene is listed for this step.
2) (R)-2-Methylmalate <=> 2-Methylmaleate. (R)-2-Methylmalate <=> 2-Methylmaleate + H2O (R03896, EC 4.2.1.35). Catalysed by 3-isopropylmalate/(R)-2-methylmalate dehydratase large subunit: leuC (NCTC8502_00006); 3-isopropylmalate/(R)-2-methylmalate dehydratase small subunit: leuD1 (NCTC8502_00005).
3) 2-Methylmaleate <=> D-erythro-3-Methylmalate. 2-Methylmaleate + H2O <=> D-erythro-3-Methylmalate (R03898, EC 4.2.1.35). Catalysed by 3-isopropylmalate/(R)-2-methylmalate dehydratase large subunit: leuC; 3-isopropylmalate/(R)-2-methylmalate dehydratase small subunit: leuD1.
4) D-erythro-3-Methylmalate <=> 2-Oxobutanoate. 2-Oxobutanoate + CO2 + NADH + H+ <=> D-erythro-3-Methylmalate + NAD+ (R00994, EC 1.1.1.85). Catalysed by 3-isopropylmalate dehydrogenase: leuB (NCTC8502_00007).

Further reactions
Pyruvate => (S)-2-Acetolactate. (S)-2-Acetolactate + CO2 <=> 2 Pyruvate (R00226, EC 2.2.1.6). Catalysed by acetolactate synthase I/II/III large subunit: ilvI (NCTC8502_01413), ilvG (NCTC8502_00320); acetolactate synthase I/III small subunit: ilvH (NCTC8502_01414).
Itaconate <=> Itaconyl-CoA. ATP + Itaconate + CoA <=> ADP + Orthophosphate + Itaconyl-CoA (R02404, EC 6.2.1.5). Catalysed by succinyl-CoA synthetase alpha subunit: sucD (NCTC8502_01324); succinyl-CoA synthetase beta subunit: sucC (NCTC8502_01323).
